Isopentenyl diphosphate biosynthesis via DXP pathway in Fimbriiglobus ruber

Class: Isoprenoid biosynthesis. Proteins placed by automatic annotation (unreviewed entries).

Sub-pathway: isopentenyl diphosphate from 1-deoxy-D-xylulose 5-phosphate
Step 1 of 6: 1-deoxy-D-xylulose-5-phosphate reductoisomerase (EC 1.1.1.267). Genes: dxr (FRUB_02881, A0A225DPG6)
  2-C-methyl-D-erythritol 4-phosphate + NADP(+) = 1-deoxy-D-xylulose 5-phosphate + NADPH + H(+) [RHEA:13717]
Step 2 of 6: 2-C-methyl-D-erythritol 4-phosphate cytidylyltransferase (EC 2.7.7.60). Genes: ispD (FRUB_02900, A0A225DPS2)
  2-C-methyl-D-erythritol 4-phosphate + CTP + H(+) = 4-CDP-2-C-methyl-D-erythritol + diphosphate [RHEA:13429]
Step 3 of 6: 4-(cytidine 5'-diphospho)-2-C-methyl-D-erythritol kinase (EC 2.7.1.148). Genes: ispE (FRUB_08553, A0A225D319)
  4-CDP-2-C-methyl-D-erythritol + ATP = 4-CDP-2-C-methyl-D-erythritol 2-phosphate + ADP + H(+) [RHEA:18437]
Step 4 of 6: 2-C-methyl-D-erythritol 2,4-cyclodiphosphate synthase (EC 4.6.1.12). Genes: ispF (FRUB_01681, A0A225DV03)
  4-CDP-2-C-methyl-D-erythritol 2-phosphate = 2-C-methyl-D-erythritol 2,4-cyclic diphosphate + CMP [RHEA:23864]
Step 5 of 6: (E)-4-hydroxy-3-methylbut-2-enyl-diphosphate synthase (flavodoxin) (EC 1.17.7.3). Genes: ispG (FRUB_02489, A0A225E808)
  (2E)-4-hydroxy-3-methylbut-2-enyl diphosphate + oxidized [flavodoxin] + H2O + 2 H(+) = 2-C-methyl-D-erythritol 2,4-cyclic diphosphate + reduced [flavodoxin] [RHEA:43604]
Step 6 of 6: 4-hydroxy-3-methylbut-2-enyl diphosphate reductase (EC 1.17.7.4). Genes: ispH (FRUB_05008, A0A225DU69)
  dimethylallyl diphosphate + 2 oxidized [2Fe-2S]-[ferredoxin] + H2O = (2E)-4-hydroxy-3-methylbut-2-enyl diphosphate + 2 reduced [2Fe-2S]-[ferredoxin] + 2 H(+) [RHEA:24825]
  isopentenyl diphosphate + 2 oxidized [2Fe-2S]-[ferredoxin] + H2O = (2E)-4-hydroxy-3-methylbut-2-enyl diphosphate + 2 reduced [2Fe-2S]-[ferredoxin] + 2 H(+) [RHEA:24488]
